FAD biosynthesis in Arenimonas terrae

Class: Cofactor biosynthesis. Proteins placed by automatic annotation (unreviewed entries).

Sub-pathway: FAD from FMN
Step 1 of 1: FAD synthase (EC 2.7.7.2); riboflavin kinase (EC 2.7.1.26). Genes: E1B00_05060 (A0A5C4RVS8)
  FMN + ATP + H(+) = FAD + diphosphate [RHEA:17237]
  riboflavin + ATP = FMN + ADP + H(+) [RHEA:14357]
